1,4-dihydroxy-2-naphthoate biosynthesis in Corynebacterium anserum

Class: Quinol/quinone metabolism. Proteins placed by automatic annotation (unreviewed entries).

Sub-pathway: 1,4-dihydroxy-2-naphthoate from chorismate
Step 2 of 7: 2-succinyl-5-enolpyruvyl-6-hydroxy-3-cyclohexene-1-carboxylic-acid synthase (EC 2.2.1.9). Genes: menD (GP473_08085, A0A7G7YRB0)
  isochorismate + 2-oxoglutarate + H(+) = 5-enolpyruvoyl-6-hydroxy-2-succinyl-cyclohex-3-ene-1-carboxylate + CO2 [RHEA:25593]
Step 6 of 7: 1,4-dihydroxy-2-naphthoyl-CoA synthase (EC 4.1.3.36). Genes: menB (GP473_08095, A0A7G7YQ54)
  2-succinylbenzoyl-CoA + H(+) = 1,4-dihydroxy-2-naphthoyl-CoA + H2O [RHEA:26562]
